MapMan bin: RNA processing > RNA modification > tRNA methylation > tRNA guanosine-methyltransferase (TRM3)
Species: Olea europaea
Database: MapMan bin assignment (PLAZA 5.0)
Identifier: 16.5.7.8
Parent bin: RNA processing > RNA modification > tRNA methylation

Genes assigned to this bin (1):
- Oeu054285.1
